Organism: Flavobacterium suncheonense GH29-5 = DSM 17707. Proteins placed by automatic annotation (unreviewed entries).

Sub-pathway: adenosylcobalamin from cob(II)yrinate a,c-diamide
Step 2 of 7: corrinoid adenosyltransferase (EC 2.5.1.17). Genes: Q764_03770 (A0A0A2MD63)
  2 cob(II)yrinate a,c diamide + reduced [electron-transfer flavoprotein] + 2 ATP = 2 adenosylcob(III)yrinate a,c-diamide + 2 triphosphate + oxidized [electron-transfer flavoprotein] + 3 H(+) [RHEA:11528]
  2 cob(II)alamin + reduced [electron-transfer flavoprotein] + 2 ATP = 2 adenosylcob(III)alamin + 2 triphosphate + oxidized [electron-transfer flavoprotein] + 3 H(+) [RHEA:28671]

Pathway: adenosylcobalamin biosynthesis (cofactor biosynthesis) in Flavobacterium suncheonense GH29-5 = DSM 17707.
